Biotin biosynthesis in Salegentibacter agarivorans

Class: Cofactor biosynthesis. Proteins placed by automatic annotation (unreviewed entries).

Sub-pathway: 7,8-diaminononanoate from 8-amino-7-oxononanoate (SAM route)
Step 1 of 1: adenosylmethionine--8-amino-7-oxononanoate transaminase (EC 2.6.1.62). Genes: bioA (SAMN04488033_12416, A0A1I2NQ36)
  (8S)-8-amino-7-oxononanoate + S-adenosyl-L-methionine = S-adenosyl-4-methylsulfanyl-2-oxobutanoate + (7R,8S)-7,8-diammoniononanoate [RHEA:16861]

Sub-pathway: biotin from 7,8-diaminononanoate
Step 1 of 2: dethiobiotin synthase (EC 6.3.3.3). Genes: bioD (SAMN04488033_12415, A0A1I2NPM6)
  (7R,8S)-7,8-diammoniononanoate + CO2 + ATP = (4R,5S)-dethiobiotin + ADP + phosphate + 3 H(+) [RHEA:15805]
Step 2 of 2: biotin synthase (EC 2.8.1.6). Genes: bioB (SAMN04488033_12419, A0A1I2NXL6)
  (4R,5S)-dethiobiotin + (sulfur carrier)-SH + 2 reduced [2Fe-2S]-[ferredoxin] + 2 S-adenosyl-L-methionine = (sulfur carrier)-H + biotin + 2 5'-deoxyadenosine + 2 L-methionine + 2 oxidized [2Fe-2S]-[ferredoxin] [RHEA:22060]
